eciYali_batch (ecModels, model): Sulfur metabolism
Organism: Yarrowia lipolytica CLIB122
20 reactions and 34 genes.

- methanethiol + O-acetyl-L-homoserine + 1.2801e-07 prot_Q6C7U9 -> acetate + H+ + L-methionine in the cytoplasm. O-acetylhomoserine (thiol)-lyase (No1), encoded by YALI0D25168g.
- ATP + H+ + sulphate + 1.1384e-05 prot_Q6CFD2 -> 5'-adenylyl sulfate + diphosphate in the cytoplasm. sulfate adenylyltransferase (No1), encoded by YALI0B08184g.
- 5'-adenylyl sulfate + ATP + 6.3131e-05 prot_Q6C7J1 -> 3'-phospho-5'-adenylyl sulfate + ADP + H+ in the cytoplasm. adenylyl-sulfate kinase (No1), encoded by YALI0E00418g.
- 3'-phospho-5'-adenylyl sulfate + TRX1 + 7.9365e-05 prot_Q6C3W5 + 7.9365e-05 prot_Q6CFD3 -> adenosine 3',5'-bismonophosphate + 2 H+ + sulphite + TRX1 disulphide in the cytoplasm. phosphoadenylyl-sulfate reductase (thioredoxin) (No1), encoded by YALI0E31647g and YALI0B08140g.
- adenosine 3',5'-bismonophosphate + H2O + 2.5253e-05 prot_Q6C055 -> AMP + phosphate in the cytoplasm. 3',5'-bisphosphate nucleotidase (No1), encoded by YALI0F27665g.
- 5 H+ + 3 NADPH + sulphite + 1.7806e-06 prot_Q6C5P4 + 1.7806e-06 prot_Q6C9H5 -> 3 H2O + hydrogen sulfide + 3 NADP(+) in the cytoplasm. sulfite reductase (NADPH2) (No1), encoded by YALI0E16368g and YALI0D11176g.
- hydrogen sulfide + O-acetyl-L-serine + 1.1973e-06 prot_Q6C7U9 -> acetate + H+ + L-cysteine in the cytoplasm. cysteine synthase (No1), encoded by YALI0D25168g.
- L-cysteine + O-acetyl-L-homoserine + 2.2957e-06 prot_Q6C8S4 -> acetate + H+ + L-cystathionine in the cytoplasm. cystathionine gamma-synthase (No1), encoded by YALI0D17402g.
- hydrogen sulfide + O-acetyl-L-homoserine + 2.3148e-05 prot_Q6C7U9 -> acetate + H+ + L-homocysteine in the cytoplasm. O-acetylhomoserine (thiol)-lyase (No1), encoded by YALI0D25168g.
- 3'-phospho-5'-adenylyl sulfate + H2O + 2.5253e-05 prot_Q6C055 -> 5'-adenylyl sulfate + phosphate in the cytoplasm. 3'-Phospho-5'-adenylyl sulfate 3'-phosphohydrolase (No1), encoded by YALI0F27665g.
- ferrocytochrome c [mitochondrion] + 1.266 H+ [mitochondrion] + 0.25 oxygen [mitochondrion] -> ferricytochrome c [mitochondrion] + 0.633 H+ [cytoplasm] + 0.5 H2O [mitochondrion]. ferrocytochrome-c:oxygen oxidoreductase (EC 1.9.3.1), encoded by YALI0D18568g and NP_075438 and NP_075434 and YALI0F04114g and YALI0E19723g and YALI0F03201g and YALI0E10144g and YALI0E16709g and YALI0F04103g and YALI0E12628g and YALI0D09273g and YALI0F03567g. Reaction included due to orthology and bidirectional BLAST with S. cerevisiae gene, added by getModelFromHomology, manual curated grRules
- (R)-lactate [cytoplasm] + 2 ferricytochrome c [mitochondrion] -> pmet_y000001 [cytoplasm]. (R)-lactate:ferricytochrome-c 2-oxidoreductase (arm), encoded by (YALI0C06446g and YALI0D09273g) or (YALI0E03212g and YALI0D09273g).
- pmet_y000001 [cytoplasm] + 5.6689e-05 prot_Q6C9Q0 [cytoplasm] + 5.6689e-05 prot_Q6CCU5 [cytoplasm] -> 2 ferrocytochrome c [mitochondrion] + pyruvate [cytoplasm]. (R)-lactate:ferricytochrome-c 2-oxidoreductase (No1), encoded by YALI0C06446g and YALI0D09273g.
- 2 ferrocytochrome c [mitochondrion] + hydrogen peroxide [mitochondrion] + 2.7778e-07 prot_Q6C9Q0 [cytoplasm] + 2.7778e-07 prot_Q6C0Z6 [cytoplasm] -> 2 ferricytochrome c [mitochondrion] + 2 H2O [mitochondrion]. ferrocytochrome-c:hydrogen-peroxide oxidoreductase (No1), encoded by YALI0D09273g and YALI0F20504g.
- (R)-lactate + 2 ferricytochrome c -> pmet_y000002 in the mitochondrion. (R)-lactate:ferricytochrome-c 2-oxidoreductase (arm), encoded by (YALI0C06446g and YALI0D09273g) or (YALI0E03212g and YALI0D09273g).
- 5.6689e-05 prot_Q6C9Q0 [cytoplasm] + 5.6689e-05 prot_Q6CCU5 [cytoplasm] + pmet_y000002 [mitochondrion] -> 2 ferrocytochrome c [mitochondrion] + pyruvate [mitochondrion]. (R)-lactate:ferricytochrome-c 2-oxidoreductase (No1), encoded by YALI0C06446g and YALI0D09273g.
- 1.8519e-07 prot_Q6C9Q0 [cytoplasm] + 1.8519e-07 prot_Q6C773 [cytoplasm] + pmet_y000002 [mitochondrion] -> 2 ferrocytochrome c [mitochondrion] + pyruvate [mitochondrion]. (R)-lactate:ferricytochrome-c 2-oxidoreductase (No2), encoded by YALI0E03212g and YALI0D09273g.
- (S)-lactate [cytoplasm] + 2 ferricytochrome c [mitochondrion] + 7.4671e-07 prot_Q6C9Q0 [cytoplasm] + 7.4671e-07 prot_Q6C538 [cytoplasm] -> 2 ferrocytochrome c [mitochondrion] + pyruvate [cytoplasm]. (S)-lactate:ferricytochrome-c 2-oxidoreductase (No1), encoded by YALI0E21307g and YALI0D09273g.
- 2 ferricytochrome c [mitochondrion] + 1.266 H+ [mitochondrion] + ubiquinol-6 [mitochondrion] + 1.9425e-06 prot_Q6C9Q0 [cytoplasm] + 1.9425e-06 prot_Q6C0H4 [cytoplasm] + 1.9425e-06 prot_Q6C2E3 [cytoplasm] + 1.9425e-06 prot_Q6C387 [cytoplasm] + 1.9425e-06 prot_Q6C3K7 [cytoplasm] + 1.9425e-06 prot_Q6CC60 [cytoplasm] + 1.9425e-06 prot_Q6CG23 [cytoplasm] + 1.9425e-06 prot_Q6CGP7 [cytoplasm] + 1.9425e-06 prot_Q6CGY9 [cytoplasm] + 1.9425e-06 prot_Q6CI02 [cytoplasm] -> 2 ferrocytochrome c [mitochondrion] + 2.532 H+ [cytoplasm] + ubiquinone-6 [mitochondrion]. ubiquinol:ferricytochrome c reductase (No1), encoded by YALI0A14806g and YALI0E34037g and YALI0A02915g and YALI0F24673g and YALI0B01540g and YALI0C12210g and YALI0F01771g and YALI0A17468g and YALI0F08613g and YALI0D09273g.
- pmet_y000001 [cytoplasm] + 1.8519e-07 prot_Q6C9Q0 [cytoplasm] + 1.8519e-07 prot_Q6C773 [cytoplasm] -> 2 ferrocytochrome c [mitochondrion] + pyruvate [cytoplasm]. (R)-lactate:ferricytochrome-c 2-oxidoreductase (No2), encoded by YALI0E03212g and YALI0D09273g.